Organism: Finegoldia magna ATCC 29328, genome GCF_000010185.1 (Tissierellia); 5 of 46 orthologous groups of one pathway present.

- Cas1, CRISPR-Cas system-associated integrase Cas1 (COG1518): FMG_RS00300 (WP_002837820.1, 290 aa)
- Cas5, CRISPR/Cas system-associated protein Cas5, RAMP superfamily (COG1688): FMG_RS08825 (WP_012289870.1, 228 aa)
- Cas9, CRISPR-Cas system type-II protein Cas9 (COG3513): FMG_RS00295 (WP_012290141.1, 1348 aa)
- Cas6e, CRISPR-Cas system endoribonuclease Cas6e, RAMP superfamily (COG5934): FMG_RS08830 (WP_012289871.1, 364 aa)
- Cas8e, CRISPR-Cas system type I-E effector complex large subunit Cas8e (COG5942): FMG_RS08835 (WP_012289872.1, 519 aa)
Not found in this genome: Cas3 (COG1203), Csm5 (COG1332), Cmr4 (COG1336), Csm3 (COG1337), Cas2 (COG1343), Cas10 (COG1353), Cmr1 (COG1367), Csm2 (COG1421), Cas4 (COG1468), Csx1 (COG1517), Csm4 (COG1567), Cas6 (COG1583), Cmr6 (COG1604), Cmr3 (COG1769), Cas7 (COG1857), Cas3 (COG2254), Cmr5 (COG3337), Csa3 (COG3415), Cas7 (COG3649), Csm6 (COG4006), Cas4 (COG4343), Cas6a (COG5551), Cas10d (COG5930), Cas12a (COG5931), Cas3f (COG5932), Cas5f (COG5933), Cas6f (COG5935), Cas7f (COG5936), Cas8a4 (COG5937), Cas8b1 (COG5938), Cas8b2 (COG5939), Cas8b3 (COG5940), Cas8c (COG5941), Cas8f (COG5943), Cas8g1 (COG5944), Csb1gr7 (COG5945), Csb5gr5 (COG5946), Csc1gr5 (COG5947), Csc2gr7 (COG5948), Cse2gr11 (COG5949), Csx10gr5 (COG5950)

Pathway or system: CRISPR-Cas system.
